EMBL GEMs Roseovarius lutimaris DSM 28463, a genome-scale metabolic model of Roseovarius lutimaris DSM 28463: subsystems with one or two reactions
The model file names no subsystems; reactions are grouped by the subsystem or pathway that their identifiers have in BiGG, VMH, KEGG or MetaCyc, so a group may be only a fragment of its pathway.

Benzoate degradation
1. 3-oxoadipyl-CoA thiolase (3OXCOAT), EC 2.3.1.174
   CoA + 3-Oxoadipyl-CoA → Acetyl-CoA + Succinyl-CoA  (cytosol)
   Genes: WP_092835199.1 or WP_092835351.1

Nucleotide Metabolism
1. Adenylate kinase (Inorganic triphosphate) (ADK2), EC 2.7.4.3
   AMP + Inorganic triphosphate ⇌ ADP + Diphosphate  (cytosol)
   Genes: WP_092840444.1 or WP_092841805.1
2. CTP synthase  NH3 (CTPS1), EC 6.3.4.2
   ATP + Ammonium + UTP → ADP + CTP + 2 H+ + Phosphate  (cytosol)
   Genes: WP_092833355.1

Nucleotides
1. Adenylate kinase (d form) (ADKd)
   DAMP + DATP ⇌ 2 DADP  (cytosol)
   Genes: WP_092840444.1 or WP_092841805.1
2. Sulfate adenylyltransferase (SADT), EC 2.7.7.4
   ATP + H+ + Sulfate → Adenosine 5'-phosphosulfate + Diphosphate  (cytosol)
   Genes: WP_092839976.1

Transport of unknown mechanism
1. Acetamide transport, extracellular (ADtr)
   Acetamide [extracellular space] ⇌ Acetamide [cytosol]

Purine metabolism (De novo)
1. Phosphoribosylaminoimidazole carboxylase  ATP dependent (AIRC1)
   5-amino-1-(5-phospho-D-ribosyl)imidazole + ATP + CO2 + H2O → 5-amino-1-(5-phospho-D-ribosyl)imidazole-4-carboxylate + ADP + 2 H+ + Phosphate  (cytosol)
   Genes: WP_092839991.1 and WP_092839994.1

IMP Biosynthesis
1. Phosphoribosylaminoimidazole carboxylase (AIRCr), EC 4.1.1.21
   5-amino-1-(5-phospho-D-ribosyl)imidazole + CO2 ⇌ 5-amino-1-(5-phospho-D-ribosyl)imidazole-4-carboxylate + H+  (cytosol)
   Genes: WP_092839991.1 and WP_092839994.1

Stickland Reaction
1. D-alanine transaminase (ALATA_D), EC 2.6.1.21
   2-Oxoglutarate + D-Alanine ⇌ D-Glutamate + Pyruvate  (cytosol)
   Genes: WP_092834151.1

Glycerolipid metabolism
1. Alcohol dehydrogenase  glycerol  NADP (ALCD19y), EC 1.1.1.72
   D-Glyceraldehyde + H+ + NADPH → Glycerol + NADP+  (cytosol)
   Genes: WP_092837404.1 or WP_092841665.1
2. D-Glyceraldehyde dehydrogenase (GLYALDDr), EC 1.2.1.3
   D-Glyceraldehyde + H2O + NAD+ → (R)-Glycerate + 2 H+ + NADH  (cytosol)
   Genes: WP_092842282.1

Redox Metabolism
1. Aldehyde dehydrogenase  formaldehyde  NAD (ALDD1), EC 1.2.1.46
   Formaldehyde + H2O + NAD+ → Formate + 2 H+ + NADH  (cytosol)
   Genes: WP_092836399.1 or WP_092842282.1

Sulfur metabolism
1. Adenosine 5'-phosphosulfate reductase; (APSR), EC 1.8.4.10
   Adenosine 5'-phosphosulfate + Reduced thioredoxin → AMP + 2 H+ + Sulfite + Oxidized thioredoxin  (cytosol)
   Genes: WP_092838149.1
2. Sulfite reductase (NADPH2) (SULRi), EC 1.8.1.2
   5 H+ + 3 NADPH + Sulfite → 3 H2O + Hydrogen sulfide + 3 NADP+  (cytosol)
   Genes: WP_092838152.1 and WP_092840293.1

Glycine, serine and threonine metabolism
1. Betaine-aldehyde dehydrogenase (BETALDHx), EC 1.2.1.8
   Betaine aldehyde + H2O + NAD+ → Glycine betaine + 2 H+ + NADH  (cytosol)
   Genes: WP_092833404.1 or WP_092836181.1
2. Glycine-cleavage complex (GCCa), EC 1.4.4.2
   Glycine + H+ + Lipoylprotein → CO2 + S Aminomethyldihydrolipoylprotein  (cytosol)

Alternate Carbon and Nitrogen source, Amines and Polyamines Metabolism
1. Betaine-aldehyde dehydrogenase (BETALDHy), EC 1.2.1.8
   Betaine aldehyde + H2O + NADP+ → Glycine betaine + 2 H+ + NADPH  (cytosol)
   Genes: WP_092833404.1
2. CHOLINE-SULFATASE-RXN (CHOLSH), EC 3.1.6.6
   H2O + Choline sulfate → Choline + H+ + Sulfate  (cytosol)
   Genes: WP_092841742.1

Glycerolipid Synthesis
1. CDAPPA HP (CDAPPA_HP), EC 3.6.1.26
   H2O + CDP-Diacylglycerol Hp specific → CMP + 2 H+ + Phosphatidic acid Hp specific  (cytosol)
2. DASYN HP (DASYN_HP), EC 2.7.7.41
   CTP + H+ + Phosphatidic acid Hp specific ⇌ Diphosphate + CDP-Diacylglycerol Hp specific  (cytosol)
   Genes: WP_092837926.1

Secondary transporters
1. 2-dehydro-3-deoxy-D-gluconate transport via proton symport, reversible (DDGLCNt2r)
   2-Dehydro-3-deoxy-D-gluconate [extracellular space] + H+ [extracellular space] ⇌ 2-Dehydro-3-deoxy-D-gluconate [cytosol] + H+ [cytosol]

Fructose and mannose metabolism
1. D Fructose 1 phosphate D glyceraldehyde 3 phosphate lyase (FBA2), EC 4.1.2.13
   D-Fructose 1-phosphate ⇌ Dihydroxyacetone phosphate + D-Glyceraldehyde  (cytosol)
2. Mannose 1 phosphate guanylyltransferase (MAN1PT), EC 2.7.7.13
   GTP + H+ + D-Mannose 1-phosphate → GDP-D-mannose + Diphosphate  (cytosol)
   Genes: WP_092833706.1

Methane metabolism
1. Formate dehydrogenase (FDH), EC 1.2.1.2
   Formate + NAD+ → CO2 + NADH  (cytosol)
   Genes: (WP_092835283.1 and WP_092839332.1) or (WP_092839332.1 and WP_092840740.1)

Wood Ljungadhl Pathway
1. Formate Dehydrogenase(Ferredoxin dependent) (FDH7)
   CO2 + H+ + Ferredoxin (reduced form 4:2) → Formate + Ferredoxin (oxidized form 4:2)  (cytosol)
   Genes: WP_092840740.1

Membrane bioenergetics
1. FMN reductase  NADPH dependent (FMNRy)
   FMN + H+ + NADPH → NADP+ + Flavin mononucleotide reduced  (cytosol)

Photosynthesis
1. Ferredoxin---NADP+ reductase (FNOR), EC 1.18.1.2
   H+ + NADP+ + 2 Reduced ferredoxin ⇌ NADPH + 2 Oxidized ferredoxin  (cytosol)

Glycolysis
1. GADktpp, EC 1.1.99.3
   FAD [cytosol] + D-Gluconate [periplasm] ⇌ FADH2 [cytosol] + 2-Dehydro-D-gluconate [periplasm]

One carbon pool by folate
1. Glycine cleavage complex (GCCb), EC 2.1.2.10
   5,6,7,8-Tetrahydrofolate + S Aminomethyldihydrolipoylprotein → 5,10-Methylenetetrahydrofolate + Ammonium + Dihydrolipolprotein  (cytosol)
   Genes: WP_092839558.1 or WP_092841569.1

Membrane Metabolism
1. GGLUCT2
   5 L Glutamyl L alanine → L-Alanine + 5-Oxoproline  (cytosol)

Galactose metabolism
1. Beta-glucuronidase (tryptophanyl) (GLCAASE3)
   H2O + Tryptophanyl-beta-D-glucuronide → D-Glucuronate + H+ + L-Tryptophan  (cytosol)
2. Glucuronosyltransferase (tryptophanyl) (GLCURT)
   L-Tryptophan + UDP-D-glucuronate ⇌ UDP + Tryptophanyl-beta-D-glucuronide  (cytosol)

Putative Transporters
1. 4-aminobutyrate/glutamate antiport (GLUABUTt7)
   4-Aminobutanoate [cytosol] + L-Glutamate [extracellular space] ⇌ L-Glutamate [cytosol] + 4-Aminobutanoate [extracellular space]

Glyoxylate Metabolism
1. Glycolate dehydrogenase (NAD) (GLYCLTDx), EC 1.1.1.79
   Glyoxylate + H+ + NADH → Glycolate + NAD+  (cytosol)
   Genes: WP_092834059.1 or WP_092838370.1 or WP_092840376.1
2. Glycolate dehydrogenase (NADP) (GLYCLTDy), EC 1.1.1.79
   Glyoxylate + H+ + NADPH → Glycolate + NADP+  (cytosol)
   Genes: WP_092838370.1 or WP_092840376.1

Glutathione metabolism
1. Glutathione peridoxase (GTHPi), EC 1.11.1.9
   2 Reduced glutathione + Hydrogen peroxide → Oxidized glutathione + 2 H2O  (cytosol)
   Genes: WP_092835475.1
2. 5-Oxoproline amidohydrolase (ATP-hydrolysing) (ir) (OPAH), EC 3.5.2.9
   ATP + 2 H2O + 5-Oxoproline → ADP + L-Glutamate + H+ + Phosphate  (cytosol)
   Genes: WP_092835952.1 or WP_092842394.1

Tyrosine metabolism
1. 2-hydroxyhepta-2,4-diene-1,7-dioate isomerase (HHDDI)
   2-Hydroxyhepta-2-4-dienedioate ⇌ 2-Oxohept-3-ene-1,7-dioate  (cytosol)
   Genes: WP_092835852.1

Terpenoid backbone biosynthesis
1. Hydroxymethylglutaryl-CoA lyase (HMGL), EC 4.1.3.4
   Hydroxymethylglutaryl CoA → Acetoacetate + Acetyl-CoA  (cytosol)
   Genes: WP_092833153.1

Channel-type facilitator
1. Potassium transport out via proton antiport (Kt3r)
   Potassium [cytosol] + H+ [extracellular space] → H+ [cytosol] + Potassium [extracellular space]
   Genes: WP_092839570.1 or WP_092839573.1 or WP_092839575.1 or WP_092839581.1 or WP_092839584.1

Starch and sucrose metabolism
1. Alpha glucosidase (MALT), EC 3.2.1.20
   H2O + Maltose → 2 D-Glucose  (cytosol)

Inositol phosphate metabolism
1. Myo Inositol 1 phosphate synthase (MI1PS), EC 5.5.1.4
   D-Glucose 6-phosphate → 1D-myo-Inositol 1-phosphate  (cytosol)
   Genes: WP_092833675.1

1 2 Propanediol Catabolism
1. Methylmalonate-semialdehyde dehydrogenase (propanol) (MMSAD2), EC 1.2.1.87
   CoA + NAD+ + Propanal ⇌ H+ + NADH + Propanoyl-CoA  (cytosol)
   Genes: WP_092836623.1

Inositol Metabolism
1. Methylmalonate-semialdehyde dehydrogenase (malonic semialdehyde) (MMSAD3), EC 1.2.1.27
   CoA + Malonate semialdehyde + NAD+ → Acetyl-CoA + CO2 + NADH  (cytosol)
   Genes: WP_092836623.1

Energy Metabolism
1. NADH dehydrogenase (NADHDH)
   3 H+ [cytosol] + NADH [cytosol] + Ubiquinone [cytosol] → NAD+ [cytosol] + 2 H+ [extracellular space] + Ubiquinol [cytosol]
   Genes: WP_092839211.1

Other
1. Ammomnium proton dissociation (NH3c)
   H+ + Ammonia ⇌ Ammonium  (cytosol)
   Genes: none (spontaneous)

Biomass and maintenance functions
1. Nucleoside-triphosphatase (ATP) (NTP1), EC 3.6.4.9
   ATP + H2O → ADP + H+ + Phosphate  (cytosol)
   Genes: WP_092834133.1 or WP_092837367.1 or WP_092841241.1
2. ATP maintenance requirement (ATPM), EC 3.6.1.15, 3.6.1.3, 3.6.1.5
   ATP + H2O → ADP + H+ + Phosphate  (cytosol)
   Genes: none (spontaneous)

ORN transport
1. Ornithine transport via ABC system (ORNabc), EC 3.6.3.21
   ATP [cytosol] + H2O [cytosol] + Ornithine [extracellular space] → ADP [cytosol] + H+ [cytosol] + Ornithine [cytosol] + Phosphate [cytosol]
   Genes: WP_092833339.1 and WP_092833343.1 and WP_092833345.1 and WP_092834286.1

Gluconeogenesis
1. Pyruvate dehydrogenase (lipoamide) (PDHa), EC 1.2.4.1
   H+ + Pyruvate + Lipoamide → CO2 + S-Acetyldihydrolipoamide  (cytosol)
   Genes: WP_092836829.1 or WP_092838111.1
2. Pyruvate dehydrogenase (dihydrolipoamide) reversible (PDHbr), EC 2.3.1.12
   CoA + S-Acetyldihydrolipoamide ⇌ Acetyl-CoA + Dihydrolipoamide  (cytosol)
   Genes: WP_092836832.1

Phenylalanine metabolism
1. L-Phenylalanine carboxy-lyase (PHYCBOXL), EC 4.1.1.53
   H+ + L-Phenylalanine → CO2 + Phenethylamine  (cytosol)
   Genes: WP_092836086.1
2. Phenethylamine oxidase (PEAMNO), EC 1.4.3.6
   H2O + O2 + Phenethylamine → Hydrogen peroxide + Ammonium + Phenylacetaldehyde  (cytosol)

Fatty Acid Metabolism
1. PLIPA1E160, EC 3.1.1.32
   H2O + Phosphatidylethanolamine (dihexadecanoyl, n-C16:0) → 2-Acyl-sn-glycero-3-phosphoethanolamine (n-C16:0) + H+ + Hexadecanoate (n-C16:0)  (cytosol)
2. PLIPA1E180, EC 3.1.1.32
   H2O + Phosphatidylethanolamine (dioctadecanoyl, n-C18:0) → 2-Acyl-sn-glycero-3-phosphoethanolamine (n-C18:0) + H+ + Octadecanoate (n-C18:0)  (cytosol)

Respiration
1. Polyphosphate kinase (PPK2r)
   ATP + Diphosphate → ADP + Inorganic triphosphate  (cytosol)
   Genes: WP_092833531.1 or WP_092841756.1
2. Polyphosphate kinase (PPKr)
   ATP + Phosphate → ADP + Diphosphate  (cytosol)
   Genes: WP_092833531.1

Vitamin B6 metabolism
1. Pyridoxine oxidase (PYDXNO), EC 1.4.3.5
   O2 + Pyridoxine → Hydrogen peroxide + Pyridoxal  (cytosol)
   Genes: WP_092837035.1

Pyridoxine Metabolism
1. Pyridoxal oxidase (PYDXO), EC 1.4.3.5
   2 Hydrogen peroxide + Pyridoxamine → 2 H2O + Ammonium + 0.5 O2 + Pyridoxal  (cytosol)
   Genes: WP_092837035.1

Alanine, aspartate and glutamate metabolism
1. Serine-pyruvate aminotransferase (SPTc), EC 2.6.1.51
   Pyruvate + L-Serine ⇌ L-Alanine + Hydroxypyruvate  (cytosol)
   Genes: WP_092835588.1 or WP_092839609.1

Oxidoreduction of electron transfer metabolites
1. Succinyl-coA reductase (NADPH) (SSCOARy), EC 1.2.1.76
   H+ + NADPH + Succinyl-CoA ⇌ CoA + NADP+ + Succinic semialdehyde  (cytosol)
   Genes: WP_092835414.1

SUCC transport
1. Succinate transport via ABC system (SUCCabc)
   ATP [cytosol] + H2O [cytosol] + Succinate [extracellular space] → ADP [cytosol] + H+ [cytosol] + Phosphate [cytosol] + Succinate [cytosol]
   Genes: WP_092833318.1

FUM transport
1. Succinate:fumarate antiporter (SUCFUMt)
   Succinate [cytosol] + Fumarate [extracellular space] ⇌ Fumarate [cytosol] + Succinate [extracellular space]

Cofactor and Prosthetic Group Metabolism
1. Hydrogen peroxide reductase (thioredoxin) (THIORDXi), EC 1.11.1.16
   Hydrogen peroxide + Reduced thioredoxin → 2 H2O + Oxidized thioredoxin  (cytosol)
   Genes: (WP_092833712.1 and WP_092838097.1) or (WP_092836762.1 and WP_092838097.1)

Pyrimidine metabolism
1. Thymidylate synthase (FAD dependent) (TMDS3), EC 2.1.1.148
   DUMP + H+ + 5,10-Methylenetetrahydrofolate + NADPH → DTMP + NADP+ + 5,6,7,8-Tetrahydrofolate  (cytosol)
   Genes: WP_092835087.1

Thiamine metabolism
1. Thiaminase (TMN), EC 3.5.99.2
   H2O + Thiamin → 4-Amino-5-hydroxymethyl-2-methylpyrimidine + 4-Methyl-5-(2-hydroxyethyl)-thiazole + H+  (cytosol)
   Genes: WP_092833862.1

Tryptophan metabolism
1. Tryptophan transaminase (TRPTA), EC 2.6.1.27
   2-Oxoglutarate + L-Tryptophan ⇌ L-Glutamate + Indolepyruvate  (cytosol)
   Genes: WP_092834988.1 or WP_092835277.1 or WP_092837047.1

UREA CYCLE
1. Urease (UREA), EC 3.5.1.5
   2 H+ + H2O + Urea → CO2 + 2 Ammonium  (cytosol)
   Genes: (WP_092833971.1 and WP_092833973.1 and WP_092833975.1) or (WP_092833965.1 and WP_092833967.1 and WP_092833969.1 and WP_092833971.1 and WP_092833973.1 and WP_092833975.1 and WP_092834143.1)